Organism: Staphylothermus hellenicus DSM 12710, genome GCF_000092465.1 (Crenarchaeota); 18 of 26 orthologous groups of one pathway present.

- AlaS, Alanyl-tRNA synthetase (COG0013; EC 6.1.1.7): SHELL_RS06755 (WP_013143666.1, 909 aa)
  tRNA(Ala) + L-alanine + ATP = L-alanyl-tRNA(Ala) + AMP + diphosphate
- AsnS, Aspartyl/asparaginyl-tRNA synthetase (COG0017; EC 6.1.1.22): SHELL_RS02360 (WP_013142801.1, 478 aa), SHELL_RS02590 (WP_281058485.1, 435 aa), SHELL_RS05205 (WP_052833648.1, 436 aa)
  tRNA(Asn) + L-asparagine + ATP = L-asparaginyl-tRNA(Asn) + AMP + diphosphate + H(+)
- ArgS, Arginyl-tRNA synthetase (COG0018; EC 6.1.1.19): SHELL_RS04005 (WP_013143128.1, 770 aa)
  tRNA(Arg) + L-arginine + ATP = L-arginyl-tRNA(Arg) + AMP + diphosphate
- CysS, Cysteinyl-tRNA synthetase (COG0215; EC 6.1.1.16): SHELL_RS01430 (WP_052833586.1, 477 aa)
  tRNA(Cys) + L-cysteine + ATP = L-cysteinyl-tRNA(Cys) + AMP + diphosphate
- GRS1, Glycyl-tRNA synthetase (COG0423; EC 6.1.1.14): SHELL_RS06500 (WP_013143623.1, 588 aa)
  tRNA(Gly) + glycine + ATP = glycyl-tRNA(Gly) + AMP + diphosphate
- HisS, Histidyl-tRNA synthetase (COG0124; EC 6.1.1.21): SHELL_RS07245 (WP_013143761.1, 429 aa)
  tRNA(His) + L-histidine + ATP = L-histidyl-tRNA(His) + AMP + diphosphate + H(+)
- IleS, Isoleucyl-tRNA synthetase (COG0060; EC 6.1.1.5): SHELL_RS03680 (WP_013143062.1, 1058 aa)
  tRNA(Ile) + L-isoleucine + ATP = L-isoleucyl-tRNA(Ile) + AMP + diphosphate
- LeuS, Leucyl-tRNA synthetase (COG0495; EC 6.1.1.4): SHELL_RS03455 (WP_013143019.1, 969 aa)
  tRNA(Leu) + L-leucine + ATP = L-leucyl-tRNA(Leu) + AMP + diphosphate
- LysS, Lysyl-tRNA synthetase (class I) (COG1384; EC 6.1.1.6): SHELL_RS03510 (WP_013143031.1, 541 aa)
  tRNA(Lys) + L-lysine + ATP = L-lysyl-tRNA(Lys) + AMP + diphosphate
- MetG, Methionyl-tRNA synthetase (COG0143; EC 6.1.1.10): SHELL_RS04535 (WP_013143237.1, 500 aa)
  tRNA(Met) + L-methionine + ATP = L-methionyl-tRNA(Met) + AMP + diphosphate
- PheS, Phenylalanyl-tRNA synthetase alpha subunit (COG0016; EC 6.1.1.20): SHELL_RS02770 (WP_013142885.1, 519 aa)
  tRNA(Phe) + L-phenylalanine + ATP = L-phenylalanyl-tRNA(Phe) + AMP + diphosphate + H(+)
- PheT, Phenylalanyl-tRNA synthetase beta subunit (COG0072; EC 6.1.1.20): SHELL_RS02805 (WP_245521899.1, 556 aa)
  tRNA(Phe) + L-phenylalanine + ATP = L-phenylalanyl-tRNA(Phe) + AMP + diphosphate + H(+)
- ProS, Prolyl-tRNA synthetase (COG0442; EC 6.1.1.15): SHELL_RS06330 (WP_245521838.1, 479 aa)
  tRNA(Pro) + L-proline + ATP = L-prolyl-tRNA(Pro) + AMP + diphosphate
- SerS, Seryl-tRNA synthetase (COG0172; EC 6.1.1.11): SHELL_RS05295 (WP_013143392.1, 459 aa)
  (1) tRNA(Ser) + L-serine + ATP = L-seryl-tRNA(Ser) + AMP + diphosphate + H(+). (2) tRNA(Sec) + L-serine + ATP = L-seryl-tRNA(Sec) + AMP + diphosphate + H(+)
- TrpS, Tryptophanyl-tRNA synthetase (COG0180; EC 6.1.1.2): SHELL_RS01560 (WP_013142642.1, 368 aa)
  tRNA(Trp) + L-tryptophan + ATP = L-tryptophyl-tRNA(Trp) + AMP + diphosphate + H(+)
- TyrS, Tyrosyl-tRNA synthetase (COG0162; EC 6.1.1.1): SHELL_RS07770 (WP_013143864.1, 362 aa)
  tRNA(Tyr) + L-tyrosine + ATP = L-tyrosyl-tRNA(Tyr) + AMP + diphosphate + H(+)
- ThrS, Threonyl-tRNA synthetase (COG0441; EC 6.1.1.3): SHELL_RS07305 (WP_013143773.1, 614 aa)
  tRNA(Thr) + L-threonine + ATP = L-threonyl-tRNA(Thr) + AMP + diphosphate + H(+)
- ValS, Valyl-tRNA synthetase (COG0525; EC 6.1.1.9): SHELL_RS00270 (WP_245521858.1, 821 aa)
  tRNA(Val) + L-valine + ATP = L-valyl-tRNA(Val) + AMP + diphosphate
Not found in this genome: AspS (COG0173), GatA (COG0154), GatB (COG0064), GatC (COG0721), GlyS (COG0751), GlyQ (COG0752), LysU (COG1190), SepRS (COG2024)

Pathway or system: Aminoacyl-tRNA synthetases.
